# Glycerolipid metabolism - Neisseria sicca
KEGG pathway nsc00561
Organism: Neisseria sicca (Prokaryotes > Bacteria > Betaproteobacteria > Neisseria)
Derived from the reference map by orthology, which does not show that the pathway is active here.
Class: Metabolism > Lipid metabolism

## Reactions
1-Acyl-sn-glycerol 3-phosphate => Phosphatidate. Phosphatidate + CoA <=> 1-Acyl-sn-glycerol 3-phosphate + Acyl-CoA (R02241, EC 2.3.1.51). Catalysed by 1-acyl-sn-glycerol-3-phosphate acyltransferase: J7445_07275, J7445_07445, J7445_07570.
Acyl phosphate + sn-Glycerol 3-phosphate => 1-Acyl-sn-glycerol 3-phosphate. Acyl phosphate + sn-Glycerol 3-phosphate <=> 1-Acyl-sn-glycerol 3-phosphate + Orthophosphate (R12241, EC 2.3.1.275). Catalysed by acyl phosphate:glycerol-3-phosphate acyltransferase: plsY (J7445_07160).
1,2-Diacyl-sn-glycerol => Phosphatidate. ATP + 1,2-Diacyl-sn-glycerol <=> ADP + Phosphatidate (R02240, EC 2.7.1.107). Catalysed by diacylglycerol kinase (ATP): J7445_06610.
D-Glyceraldehyde <=> D-Glycerate. D-Glyceraldehyde + NAD+ + H2O <=> D-Glycerate + NADH + H+ (R01752, EC 1.2.1.3). Catalysed by aldehyde dehydrogenase (NAD+): J7445_01110.
Acyl-[acyl-carrier protein] => Acyl phosphate. Acyl-[acyl-carrier protein] + Orthophosphate <=> Acyl phosphate + Acyl-carrier protein (R12240, EC 2.3.1.274). Catalysed by phosphate acyltransferase: plsX (J7445_08425).
